Glyoxylate cycle in Lutimaribacter pacificus

Class: Carbohydrate metabolism. Proteins placed by automatic annotation (unreviewed entries).

Sub-pathway: (S)-malate from isocitrate
Step 2 of 2: malate synthase (EC 2.3.3.9). Genes: glcB (SAMN05444142_101770, A0A1H0B5L4)
  glyoxylate + acetyl-CoA + H2O = (S)-malate + CoA + H(+) [RHEA:18181]
